Acetyl-CoA biosynthesis in Tissierella creatinophila DSM 6911

Class: Metabolic intermediate biosynthesis. Proteins placed by automatic annotation (unreviewed entries).

Sub-pathway: acetyl-CoA from acetate
Step 1 of 2: acetate kinase (EC 2.7.2.1). Genes: ackA (TICRE_23270, A0A1U7M339)
  acetate + ATP = acetyl phosphate + ADP [RHEA:11352]
